MapMan bin: Protein biosynthesis > ribosome biogenesis > rRNA biosynthesis > rRNA processing factor (RRP1)
Species: Chenopodium quinoa
Database: MapMan bin assignment (MapMan store resource 546)
Identifier: 17.1.1.5
Parent bin: Protein biosynthesis > ribosome biogenesis > rRNA biosynthesis

Genes assigned to this bin (1):
- aur62021325-ra
